Protein biosynthesis > organelle machinery > mitochondrial ribosome > small ribosomal subunit proteome > component mtRPS9
Oryza sativa ssp. japonica, MapMan bin assignment (PLAZA 5.0)

Identifier: 17.7.1.2.7
Parent bin: Protein biosynthesis > organelle machinery > mitochondrial ribosome > small ribosomal subunit proteome

Genes assigned to this bin (1):
- LOC4344162 (small ribosomal subunit protein uS9m)
